Heme O biosynthesis in Microcella alkalica

Class: Porphyrin-containing compound metabolism. Proteins placed by automatic annotation (unreviewed entries).

Sub-pathway: heme O from protoheme
Step 1 of 1: heme o synthase (EC 2.5.1.141). Genes: ctaB (FHX53_000697, A0A839E7J4)
  heme b + (2E,6E)-farnesyl diphosphate + H2O = Fe(II)-heme o + diphosphate [RHEA:28070]
